Pcarneum (Penicillium-GEMs): superpathway of phospholipid biosynthesis I (bacteria)
Organism: Penicillium carneum
5 reactions and 5 genes.
The model file names no subsystems; reactions are grouped by the subsystem or pathway that their identifiers have in BiGG, VMH, KEGG or MetaCyc, so a group may be only a fragment of its pathway.

- an acyl-[acyl-carrier protein] + a 1-acyl-sn-glycerol 3-phosphate => a 1,2-diacyl-sn-glycerol 3-phosphate + a holo-[acyl-carrier protein] in the CCO-CYTOSOL. no name ENZRXN0-6620, encoded by PcarLCP05634S0055-5g01761.
- CTP + a 1,2-diacyl-sn-glycerol 3-phosphate + H+ => a CDP-diacylglycerol + diphosphate in the CCO-CYTOSOL. no name ENZRXN66-2437, encoded by PcarLCP05634S0283-2g05610.
- sn-glycerol 3-phosphate + a CDP-diacylglycerol => CMP + 1-(3-sn-phosphatidyl)-sn-glycerol 3-phosphate + H+ in the CCO-CYTOSOL. no name ENZRXN-1807, encoded by PcarLCP05634S0085-4g02466.
- H2O + 1-(3-sn-phosphatidyl)-sn-glycerol 3-phosphate => an L-1-phosphatidyl-sn-glycerol + phosphate in the CCO-CYTOSOL. no name PGPPHOSPHAB-ENZRXN, no gene assigned.
- H+ + a 3-O-sn-phosphatidyl-L-serine => an L-1-phosphatidylethanolamine + CO2 in the CCO-CYTOSOL. no name PHOSPHASERDECARB-ENZRXN, encoded by PcarLCP05634S0034-3g01175 or PcarLCP05634S0867-2g10024.